# Cationic antimicrobial peptide (CAMP) resistance - Corynebacterium suranareeae
KEGG pathway csur01503
Organism: Corynebacterium suranareeae (Prokaryotes > Bacteria > Actinomycetota > Corynebacterium)
Derived from the reference map by orthology, which does not show that the pathway is active here.
Class: Human Diseases > Drug resistance: antimicrobial

Genes
- cwlM (N24_3189): N-acetylmuramoyl-L-alanine amidase [K01448; EC 3.5.1.28]
- N24_2107: serine protease [K04771; EC 3.4.21.107]
- ppiA (N24_0025): peptidyl-prolyl isomerase [K03767; EC 5.2.1.8]
